One subsystem of EMBL GEMs Flavobacterium suncheonense GH29 5 DSM 17707, a genome-scale metabolic model of Flavobacterium suncheonense GH29 5 DSM 17707: 7 reactions and 1 gene.
The model file names no subsystems; reactions are grouped by the subsystem or pathway that their identifiers have in BiGG, VMH, KEGG or MetaCyc, so a group may be only a fragment of its pathway.

- FADH2 + O2 + 4-Hydroxyphenylacetate => FAD + H2O + 3-4-Dihydroxyphenylacetate in the cytosol. 4 hydroxyphenylacetate 3 monooxygenase FADH2 (EC 1.14.14.9), no gene assigned.
- O2 + 3-4-Dihydroxyphenylacetate => H+ + 2-Hydroxy-5-carboxymethylmuconate-Semialdehyde in the cytosol. 3 4 dihydroxyphenylacetate 2 3 dioxygenase (EC 1.13.11.15), no gene assigned.
- H2O + NAD+ + 2-Hydroxy-5-carboxymethylmuconate-Semialdehyde => 2 H+ + NADH + 5-Carboxymethyl-2-hydroxymuconate in the cytosol. 4 carboxy 2 hydroxymuconate 6 semialdehyde dehydrogenase (EC 1.2.1.60), no gene assigned.
- 5-Carboxymethyl-2-hydroxymuconate => 5-Carboxy-2-oxohept-3-enedioate in the cytosol. 5 carboxymethyl 2 hydroxymuconate delta isomerase (EC 5.3.3.10), no gene assigned.
- H+ + 5-Carboxy-2-oxohept-3-enedioate => CO2 + 2-Hydroxyhepta-2-4-dienedioate in the cytosol. 5 carboxy 2 oxohept 3 enedioate decarboxylation, encoded by WP_026981581.1.
- H2O + 2-Hydroxyhepta-2-4-dienedioate => 4-Hydroxy-2-ketopimelate in the cytosol. 2hh24dd hydratase, no gene assigned.
- 4-Hydroxy-2-ketopimelate => Pyruvate + Succinic semialdehyde in the cytosol. 4h2kpi Lyase (EC 4.1.2.52), no gene assigned.

Subsystem: 4 hydroxyphenylacetate catabolism